Peptidoglycan biosynthesis in Saccharopolyspora elongata

Class: Cell wall biogenesis. Proteins placed by automatic annotation (unreviewed entries).

Member: D-alanine--D-alanine ligase (EC 6.3.2.4). Genes: ddl (E1288_13180, A0A4R4Z2A8), ddl (E1288_01485, A0A4R4ZFF1)
  2 D-alanine + ATP = D-alanyl-D-alanine + ADP + phosphate + H(+) [RHEA:11224]
Member: UDP-N-acetylmuramate dehydrogenase (EC 1.3.1.98). Genes: murB (E1288_27095, A0A4R4YEL3)
  UDP-N-acetyl-alpha-D-muramate + NADP(+) = UDP-N-acetyl-3-O-(1-carboxyvinyl)-alpha-D-glucosamine + NADPH + H(+) [RHEA:12248]
Member: glutamate racemase (EC 5.1.1.3). Genes: murI (E1288_07220, A0A4R4Z857)
  L-glutamate = D-glutamate [RHEA:12813]
Member: UDP-N-acetylmuramoyl-L-alanine--D-glutamate ligase (EC 6.3.2.9). Genes: murD (E1288_15125, A0A4R4YZU2)
  UDP-N-acetyl-alpha-D-muramoyl-L-alanine + D-glutamate + ATP = UDP-N-acetyl-alpha-D-muramoyl-L-alanyl-D-glutamate + ADP + phosphate + H(+) [RHEA:16429]
Member: UDP-N-acetylglucosamine 1-carboxyvinyltransferase (EC 2.5.1.7). Genes: murA (E1288_36090, A0A4R4Y6R3)
  phosphoenolpyruvate + UDP-N-acetyl-alpha-D-glucosamine = UDP-N-acetyl-3-O-(1-carboxyvinyl)-alpha-D-glucosamine + phosphate [RHEA:18681]
Member: UDP-N-acetylmuramate--L-alanine ligase (EC 6.3.2.8). Genes: murC (E1288_15140, A0A4R4Z0B9)
  UDP-N-acetyl-alpha-D-muramate + L-alanine + ATP = UDP-N-acetyl-alpha-D-muramoyl-L-alanine + ADP + phosphate + H(+) [RHEA:23372]
Member: UDP-N-acetylmuramoyl-L-alanyl-D-glutamate--2,6-diaminopimelate ligase (EC 6.3.2.13). Genes: murE (E1288_15110, A0A4R4Z4U2)
  UDP-N-acetyl-alpha-D-muramoyl-L-alanyl-D-glutamate + meso-2,6-diaminopimelate + ATP = UDP-N-acetyl-alpha-D-muramoyl-L-alanyl-gamma-D-glutamyl-meso-2,6-diaminopimelate + ADP + phosphate + H(+) [RHEA:23676]
Member: UDP-N-acetylmuramoyl-tripeptide--D-alanyl-D-alanine ligase (EC 6.3.2.10). Genes: murF (E1288_15115, A0A4R4YZY5)
  D-alanyl-D-alanine + UDP-N-acetyl-alpha-D-muramoyl-L-alanyl-gamma-D-glutamyl-meso-2,6-diaminopimelate + ATP = UDP-N-acetyl-alpha-D-muramoyl-L-alanyl-gamma-D-glutamyl-meso-2,6-diaminopimeloyl-D-alanyl-D-alanine + ADP + phosphate + H(+) [RHEA:28374]
Member: phospho-N-acetylmuramoyl-pentapeptide-transferase (EC 2.7.8.13). Genes: mraY (E1288_15120, A0A4R4Z283)
  UDP-N-acetyl-alpha-D-muramoyl-L-alanyl-gamma-D-glutamyl-meso-2,6-diaminopimeloyl-D-alanyl-D-alanine + di-trans,octa-cis-undecaprenyl phosphate = di-trans,octa-cis-undecaprenyl diphospho-N-acetyl-alpha-D-muramoyl-L-alanyl-D-glutamyl-meso-2,6-diaminopimeloyl-D-alanyl-D-alanine + UMP [RHEA:28386]
Member: undecaprenyldiphospho-muramoylpentapeptide beta-N-acetylglucosaminyltransferase (EC 2.4.1.227). Genes: murG (E1288_15135, A0A4V2YMN7)
  di-trans,octa-cis-undecaprenyl diphospho-N-acetyl-alpha-D-muramoyl-L-alanyl-D-glutamyl-meso-2,6-diaminopimeloyl-D-alanyl-D-alanine + UDP-N-acetyl-alpha-D-glucosamine = di-trans,octa-cis-undecaprenyl diphospho-[N-acetyl-alpha-D-glucosaminyl-(1->4)]-N-acetyl-alpha-D-muramoyl-L-alanyl-D-glutamyl-meso-2,6-diaminopimeloyl-D-alanyl-D-alanine + UDP + H(+) [RHEA:31227]
Member: lipid II isoglutaminyl synthase (glutamine-hydrolyzing) (EC 6.3.5.13); glutaminase (EC 3.5.1.2). Genes: gatD (E1288_10145, A0A4R4Z511)
  beta-D-GlcNAc-(1->4)-Mur2Ac(oyl-L-Ala-gamma-D-Glu-L-Lys-D-Ala-D-Ala)-di-trans,octa-cis-undecaprenyl diphosphate + L-glutamine + ATP + H2O = beta-D-GlcNAc-(1->4)-Mur2Ac(oyl-L-Ala-D-isoglutaminyl-L-Lys-D-Ala-D-Ala)-di-trans,octa-cis-undecaprenyl diphosphate + L-glutamate + ADP + phosphate + H(+) [RHEA:57928]
  L-glutamine + H2O = L-glutamate + NH4(+) [RHEA:15889]
Member: lipid II isoglutaminyl synthase (glutamine-hydrolyzing) (EC 6.3.5.13). Genes: murT (E1288_10150, A0A4R4Z599)
  beta-D-GlcNAc-(1->4)-Mur2Ac(oyl-L-Ala-gamma-D-Glu-L-Lys-D-Ala-D-Ala)-di-trans,octa-cis-undecaprenyl diphosphate + L-glutamine + ATP + H2O = beta-D-GlcNAc-(1->4)-Mur2Ac(oyl-L-Ala-D-isoglutaminyl-L-Lys-D-Ala-D-Ala)-di-trans,octa-cis-undecaprenyl diphosphate + L-glutamate + ADP + phosphate + H(+) [RHEA:57928]
  beta-D-GlcNAc-(1->4)-Mur2Ac(oyl-L-Ala-gamma-D-Glu-L-Lys-D-Ala-D-Ala)-di-trans,octa-cis-undecaprenyl diphosphate + ATP = beta-D-GlcNAc-(1->4)-Mur2Ac(oyl-L-Ala-gamma-D-O-P-Glu-L-Lys-D-Ala-D-Ala)-di-trans,octa-cis-undecaprenyl diphosphate + ADP [RHEA:59488]
  beta-D-GlcNAc-(1->4)-Mur2Ac(oyl-L-Ala-gamma-D-O-P-Glu-L-Lys-D-Ala-D-Ala)-di-trans,octa-cis-undecaprenyl diphosphate + NH4(+) = beta-D-GlcNAc-(1->4)-Mur2Ac(oyl-L-Ala-D-isoglutaminyl-L-Lys-D-Ala-D-Ala)-di-trans,octa-cis-undecaprenyl diphosphate + phosphate + H(+) [RHEA:57932]
Other members. Genes: E1288_40805 (A0A4R4XZS1), E1288_27080 (A0A4R4YER3), murE (E1288_14255, A0A4R4Z1T4), E1288_13725 (A0A4R4Z695), E1288_07270 (A0A4R4ZDG9), E1288_00520 (A0A4R4ZE90), E1288_14665 (A0A4V2YMT4)
